# Vulgatibacter incomptus DSM 27710

Carbohydrate-active enzymes of this genome, by CAZy family (locus or protein name [GenBank protein]).
Taxonomy ID: 1391653
Lineage: cellular organisms; Bacteria; Pseudomonadati; Myxococcota; Myxococcia; Myxococcales; Cystobacterineae; Vulgatibacteraceae; Vulgatibacter
Glycoside Hydrolases (GH) in 20 proteins; GlycosylTransferases (GT) in 34 proteins; Polysaccharide Lyases (PL) in 1 proteins; Carbohydrate Esterases (CE) in 1 proteins; Carbohydrate-Binding Modules (CBM) in 7 proteins

GH3 (1): AKJ08_3469 [AKU93082.1]
GH13 (2): AKJ08_1822 [AKU91435.1]; AKJ08_3678 [AKU93291.1]
GH15 (2): AKJ08_2763 [AKU92376.1]; AKJ08_0620 [AKU90233.1]
GH23 (4): AKJ08_0773 [AKU90386.1]; AKJ08_0322 [AKU89935.1]; AKJ08_1663 [AKU91276.1]; AKJ08_1273 [AKU90886.1]
GH23+CBM50 (1): AKJ08_0364 [AKU89977.1]
GH57 (3): AKJ08_1038 [AKU90651.1]; AKJ08_1863 [AKU91476.1]; AKJ08_0023 [AKU89636.1]
GH77 (2): AKJ08_1823 [AKU91436.1]; AKJ08_3677 [AKU93290.1]
GH123 (2): AKJ08_1682 (fragment) [AKU91295.1]; AKJ08_1604 [AKU91217.1]
GH171 (1): AKJ08_0865 [AKU90478.1]
GHnc (1): AKJ08_2037 [AKU91650.1]
GT2 (7): AKJ08_0228 (fragment) [AKU89841.1]; AKJ08_0572 [AKU90185.1]; AKJ08_2330 [AKU91943.1]; AKJ08_2215 [AKU91828.1]; AKJ08_1470 [AKU91083.1]; AKJ08_0895 [AKU90508.1]; AKJ08_0103 [AKU89716.1]
GT4 (10): AKJ08_1055 [AKU90668.1]; AKJ08_0183 [AKU89796.1]; AKJ08_3487 [AKU93100.1]; AKJ08_0226 [AKU89839.1]; AKJ08_0227 [AKU89840.1]; AKJ08_1679 [AKU91292.1]; AKJ08_1435 [AKU91048.1]; AKJ08_3488 [AKU93101.1]; AKJ08_2261 [AKU91874.1]; AKJ08_1054 [AKU90667.1]
GT5 (1): AKJ08_0027 [AKU89640.1]
GT9 (1): AKJ08_1004 [AKU90617.1]
GT19 (1): AKJ08_0999 [AKU90612.1]
GT21 (1): AKJ08_2379 [AKU91992.1]
GT26 (1): AKJ08_1492 [AKU91105.1]
GT28 (1): AKJ08_2250 [AKU91863.1]
GT30 (1): AKJ08_1003 [AKU90616.1]
GT35 (1): AKJ08_0105 [AKU89718.1]
GT51 (3): AKJ08_1891 [AKU91504.1]; AKJ08_0861 [AKU90474.1]; AKJ08_2282 [AKU91895.1]
GT89+CBM38 (2): AKJ08_0199 [AKU89812.1]; AKJ08_0402 [AKU90015.1]
GT119 (2): AKJ08_2251 [AKU91864.1]; AKJ08_1590 [AKU91203.1]
GT121 (1): AKJ08_1680 [AKU91293.1]
GTnc (1): AKJ08_2378 [AKU91991.1]
PL12 (1): AKJ08_1056 [AKU90669.1]
CE11 (1): AKJ08_1733 [AKU91346.1]
CBM8+CBM8 (1): AKJ08_1396 [AKU91009.1]
CBM48+GH13 (1): AKJ08_0079 [AKU89692.1]
CBM50 (2): AKJ08_0924 [AKU90537.1]; AKJ08_1426 [AKU91039.1]